Efferocytosis - Pyrus x bretschneideri (Chinese white pear)
KEGG pathway pxb04148
Organism: Pyrus x bretschneideri (Chinese white pear) (Eukaryotes > Plants > Eudicots > Rose family)
Genes are placed on KEGG's reference pathway by orthology. The organism may not use every step.
Class: Cellular Processes > Transport and catabolism

## Interactions and regulation (reference wiring, genes placed by orthology)
- Key: -> activation, -| inhibition, => induced expression, =| repressed expression, --- binding, -+- dissociation, ..> indirect effect, -/- lost interaction, ... state change.
- 103939449 [DRS2]/103946114 [DRS2]/103950904 [DRS2] --- 103956793 [TMEM30]/103956800 [TMEM30]
- 103939449 [DRS2]/103946114 [DRS2]/103950904 [DRS2] ... Phosphatidylserine
- 103943916 [MAP2K1] phosphorylates 103945648 [ERK]/103948911 [ERK]
- 103938853 [RAB5C] group (103938853 [RAB5C], 103941770 [RAB5C], 103942887 [RAB5C], 103958387 [RAB5C], 103962953 [RAB5C]) --- 103945110 [VPS3] group (103945110 [VPS3], 103961115 [VPS3], 103956355 [VPS8], 103935437 [VPS11], 103955067 [VPS11], 103965846 [VPS16], 103942117 [VPS18], 103958390 [VPS33A])
- S-Adenosyl-L-methionine -> 103965325 [DNMT3]
- 103965325 [DNMT3] -| 103955017 [DUSP2S] (indirect effect)
- 103955017 [DUSP2S] -| 103945648 [ERK]/103948911 [ERK]
- 103944438 [PQLC2]/103955225 [PQLC2]/103963162 [PQLC2] ... L-Arginine
- 103935437 [VPS11] group (103935437 [VPS11], 103955067 [VPS11], 103965846 [VPS16], 103942117 [VPS18], 103958390 [VPS33A], 103932825 [VPS39], 103939203 [VPS39], 103960830 [VPS39], 103947739 [VPS41], 103961630 [VPS41]) --- 103927914 [RAB7A] group (103927914 [RAB7A], 103928960 [RAB7A], 103934678 [RAB7A], 103937512 [RAB7A], 103937778 [RAB7A], 103944868 [RAB7A], 103963124 [RAB7A])

## Genes
- 103936999: cytochrome b-c1 complex subunit Rieske-4, mitochondrial-like [K00411; EC 7.1.1.8]
- 103944762: cytochrome b-c1 complex subunit Rieske-4, mitochondrial-like isoform X1 [K00411; EC 7.1.1.8]
- 103950397: cytochrome b-c1 complex subunit Rieske-4, mitochondrial-like [K00411; EC 7.1.1.8]
- 103966593: cytochrome b-c1 complex subunit Rieske-4, mitochondrial-like [K00411; EC 7.1.1.8]
- 103939196: triacylglycerol lipase 1-like isoform X1 [K01052; EC 3.1.1.13]
- 103954997: triacylglycerol lipase 2-like isoform X1 [K01052; EC 3.1.1.13]
- 103954998: triacylglycerol lipase 2-like [K01052; EC 3.1.1.13]
- 103955077: triacylglycerol lipase 2-like [K01052; EC 3.1.1.13]
- 103959493: triacylglycerol lipase 1-like isoform X1 [K01052; EC 3.1.1.13]
- 103957936: arginase 1, mitochondrial [K01476; EC 3.5.3.1]
- 103927899: ornithine decarboxylase-like [K01581; EC 4.1.1.17]
- 103927918: ornithine decarboxylase-like [K01581; EC 4.1.1.17]
- 103943916: mitogen-activated protein kinase kinase 6 isoform X1 [K04368; EC 2.7.12.2]
- 103945648: mitogen-activated protein kinase 13 [K04371; EC 2.7.11.24]
- 103948911: mitogen-activated protein kinase 13-like [K04371; EC 2.7.11.24]
- 103927545: rac-like GTP-binding protein RAC1 [K04392]
- 103929410: rac-like GTP-binding protein ARAC7 [K04392]
- 103943861: rac-like GTP-binding protein ARAC7 [K04392]
- 103946643: rac-like GTP-binding protein 5 [K04392]
- 103953460: rac-like GTP-binding protein ARAC1 [K04392]
- 103964219: rac-like GTP-binding protein RAC2 [K04392]
- 103965603: rac-like GTP-binding protein ARAC3 [K04392]
- 103965619: rac-like GTP-binding protein ARAC3 [K04392]
- 103967770: rac-like GTP-binding protein ARAC1 [K04392]
- 103955017: protein-tyrosine-phosphatase IBR5 [K04459; EC 3.1.3.16, 3.1.3.48]
- 103964944: sphingosine kinase 1 isoform X1 [K04718; EC 2.7.1.91]
- 103938853: ras-related protein RHN1-like isoform X1 [K07889]
- 103941770: ras-related protein RABF1 [K07889]
- 103942887: LOW QUALITY PROTEIN: vacuolar protein sorting-associated protein 21-like [K07889]
- 103958387: ras-related protein RABF1 [K07889]
- 103962953: ras-related protein RHN1-like isoform X1 [K07889]
- 103927914: ras-related protein Rab7 [K07897; EC 3.6.5.2]
- 103928960: ras-related protein Rab7 [K07897; EC 3.6.5.2]
- 103934678: ras-related protein Rab7 [K07897; EC 3.6.5.2]
- 103937512: ras-related protein Rab7 [K07897; EC 3.6.5.2]
- 103937778: ras-related protein Rab7 [K07897; EC 3.6.5.2]
- 103944868: ras-related protein Rab7-like [K07897; EC 3.6.5.2]
- 103963124: ras-related protein Rab7-like [K07897; EC 3.6.5.2]
- 103930566: calreticulin-like [K08057]
- 103932466: calreticulin-3-like [K08057]
- 103932480: calreticulin-3-like [K08057]
- 103933225: calreticulin-3 [K08057]
- 103951844: calreticulin-3-like [K08057]
- 103962308: calreticulin [K08057]
- 103939449: phospholipid-transporting ATPase 1-like [K14802; EC 7.6.2.1]
- 103946114: phospholipid-transporting ATPase 1 isoform X1 [K14802; EC 7.6.2.1]
- 103950904: phospholipid-transporting ATPase 3 [K14802; EC 7.6.2.1]
- 103965325: uncharacterized protein LOC103965325 [K17398; EC 2.1.1.37]
- 103945110: transforming growth factor-beta receptor-associated protein 1 isoform X1 [K20177]
- 103961115: transforming growth factor-beta receptor-associated protein 1-like isoform X1 [K20177]
- 103956355: vacuolar protein sorting-associated protein 8 homolog isoform X1 [K20178]
- 103935437: vacuolar protein-sorting-associated protein 11 homolog [K20179]
- 103955067: vacuolar protein-sorting-associated protein 11 homolog [K20179]
- 103965846: LOW QUALITY PROTEIN: protein VACUOLELESS1 [K20180]
- 103942117: vacuolar protein sorting-associated protein 18 homolog [K20181]
- 103958390: vacuolar protein-sorting-associated protein 33 homolog [K20182]
- 103932825: vam6/Vps39-like protein [K20183]
- 103939203: vam6/Vps39-like protein [K20183]
- 103960830: vam6/Vps39-like protein [K20183]
- 103947739: vacuolar protein sorting-associated protein 41 homolog isoform X1 [K20184]
- 103961630: vacuolar protein sorting-associated protein 41 homolog isoform X1 [K20184]
- 103944438: probable vacuolar amino acid transporter YPQ1 [K23678]
- 103955225: uncharacterized protein LOC103955225 [K23678]
- 103963162: probable vacuolar amino acid transporter YPQ1 [K23678]
- 103956793: putative ALA-interacting subunit 4 [K26935]
- 103956800: putative ALA-interacting subunit 4 [K26935]
